One subsystem of EMBL GEMs Lutimaribacter saemankumensis DSM 28010, a genome-scale metabolic model of Lutimaribacter saemankumensis DSM 28010: 6 reactions and 6 genes.
The model file names no subsystems; reactions are grouped by the subsystem or pathway that their identifiers have in BiGG, VMH, KEGG or MetaCyc, so a group may be only a fragment of its pathway.

1. 4 Hydroxyphenylpyruvateoxygen oxidoreductase, EC 1.13.11.27
   3-(4-Hydroxyphenyl)pyruvate + O2 -> CO2 + Homogentisate  (cytosol)
   Genes: WP_090028345.1

2. Homogentisateoxygen 1 2 oxidoreductase  decyclizing, EC 1.13.11.5
   O2 + Homogentisate -> H+ + 4 Maleylacetoacetate  (cytosol)
   Genes: WP_090027650.1

3. Maleylacetoacetate isomerase, EC 5.2.1.2
   4 Maleylacetoacetate -> 4 Fumarylacetoacetate  (cytosol)
   Genes: WP_090027655.1

4. Fumarylacetoacetase, EC 3.7.1.2
   H2O + 4 Fumarylacetoacetate -> Acetoacetate + Fumarate + H+  (cytosol)
   Genes: WP_090027657.1

5. 2-hydroxyhepta-2,4-diene-1,7-dioate isomerase
   2-Hydroxyhepta-2-4-dienedioate <-> 2-Oxohept-3-ene-1,7-dioate  (cytosol)
   Genes: WP_090028209.1

6. 2-oxo-hept-3-ene-1,7-dioate hydratase, EC 4.2.1.-
   H2O + 2-Oxohept-3-ene-1,7-dioate -> 2,4-Dihydroxyhept-2-enedioate  (cytosol)
   Genes: WP_090027719.1

Subsystem: Tyrosine metabolism